Glycerophospholipid metabolism in Brucella oryzae

Class: Membrane lipid metabolism. Proteins placed by automatic annotation (unreviewed entries).

Member: glycerol-3-phosphate dehydrogenase [NAD(P)(+)] (EC 1.1.1.94); glycerol-3-phosphate dehydrogenase (NAD(+)) (EC 1.1.1.8). Genes: gpsA (C3731_07155, A0A2S7J1M9)
  sn-glycerol 3-phosphate + NAD(+) = dihydroxyacetone phosphate + NADH + H(+) [RHEA:11092]
  sn-glycerol 3-phosphate + NADP(+) = dihydroxyacetone phosphate + NADPH + H(+) [RHEA:11096]
